Target: Usp15
Organism: Mus musculus (translated from human by orthology)
Evidence: text mining, prediction, high-throughput screens or automatic expansion of pathway diagrams; not curated as such by hand
Identifier: Q8R5H1
Protein name: Ubiquitin carboxyl-terminal hydrolase 15

Text-mined or predicted regulation:
1. Transcription factors without a cited paper, each regulates transcription of Usp15: Cebpa, E2f4, Esr1, Ets1, Fos, Foxa1, Gata3, Prdm14, Spi1, Stat1, Tal1, Tfap2c [PAZAR, DoRothEA confidence D]; Cebpb, Hnf4a, Hnf4g [ENCODE-distal]; Ctcf [ENCODE-proximal, PAZAR, DoRothEA confidence D]; Ep300, Pax5 [ENCODE-proximal]; Gata1 [ENCODE-proximal, ReMap, DoRothEA confidence D]; Hmbox1 [ReMap, DoRothEA confidence D]